EMBL GEMs Novosphingobium resinovorum SA1: Reactions with no subsystem
Organism: Novosphingobium resinovorum SA1
20 reactions and 15 genes.

1. Arsenate reductase (thioredoxin) (ASR2), EC 1.20.4.4
   Arsenate + Reduced thioredoxin => Arsenite + H2O + Oxidized thioredoxin  (cytosol)

2. 4 carboxymuconolactone decarboxylase (CMLDC), EC 4.1.1.44
   4-Carboxymuconolactone => CO2 + H+ + 5-Oxo-4,5-dihydrofuran-2-acetate  (cytosol)
   Genes: BES08_RS26840 [WP_069709865_1]

3. 3 hydroxyacyl CoA dehydratase  3 hydroxydodecanoyl CoA (ECOAH5_2)
   (S)-3-Hydroxydodecanoyl-CoA <=> H2O + Trans Dodec 2 enoyl CoA  (cytosol)
   Genes: BES08_RS27085 [WP_069709907_1]

4. Glutaredoxin reductase (GRXR), EC 1.8.4.2
   Glutaredoxin (oxidized) + 2 Reduced glutathione => Glutaredoxin (reduced) + Oxidized glutathione  (cytosol)
   Genes: grxD [WP_008832124_1] or grxC [WP_036523411_1]

5. SCYSSL (SCYSSL_1)
   2 Reduced glutathione + S-Sulfo-L-cysteine <=> L-Cysteine + Oxidized glutathione + H+ + Sulfite  (cytosol)

6. Cysteine lyase (nadph) (CYSLY3)
   L-Cysteine + H+ + NADPH => L-Alanine + Hydrogen sulfide + NADP+  (cytosol)
   Genes: BES08_RS20985 [WP_036528881_1]

7. Biomass reaction (Growth)
   0.000215957 10-Formyltetrahydrofolate + 0.497466 L-Alanine + 0.000215957 S-Adenosyl-L-methionine + 0.286451 L-Arginine + 0.233442 L-Asparagine + 0.233442 L-Aspartate + 52.4155 ATP + 0.00504062 Calcium + 0.00504062 Chloride + 0.000557809 CoA + 9.68419e-05 Co2+ + 0.129292 CTP + 0.000686609 Cu2+ + 0.0886878 L-Cysteine + 0.0253397 DATP + 0.0261638 DCTP + 0.0261638 DGTP + 0.0253397 DTTP + 0.000215957 FAD + 0.00650293 Fe2+ + 0.00756142 Fe3+ + 0.254849 L-Glutamine + 0.254849 L-Glutamate + 0.59329 Glycine + 0.208303 GTP + 47.0666 H2O + 0.0917461 L-Histidine + 0.281354 L-Isoleucine + 0.189029 Potassium + 0.436303 L-Leucine + 0.332324 L-Lysine + 0.148832 L-Methionine + 0.00840103 Magnesium + 0.000215957 5,10-Methylenetetrahydrofolate + 0.000669178 Mn2+ + 9.68419e-05 Menaquinol 8 + 0.00177318 NAD+ + 0.000432883 NADP+ + 0.179414 L-Phenylalanine + 0.214074 L-Proline + 0.000215957 Pyridoxal 5'-phosphate + 0.000215957 Riboflavin + 0.208977 L-Serine + 0.004201 Sulfate + 0.000215957 5,6,7,8-Tetrahydrofolate + 0.000215957 Thiamine diphosphate + 0.245675 L-Threonine + 0.0550478 L-Tryptophan + 0.133541 L-Tyrosine + 0.0968419 Undecaprenyl-diphospho-N-acetylmuramoyl-(N-acetylglucosamine)-L-ala-D-glu-meso-2,6-diaminopimeloyl-D-ala-D-ala + 0.139553 UTP + 0.409798 L-Valine + 0.000330231 Zinc => 52.2462 ADP + 52.2462 H+ + 52.242 Phosphate + 0.749462 Diphosphate  (cytosol)

8. 3 hydroxyacyl CoA dehydrogenase  acetoacetyl CoA (HACD1_2)
   Acetoacetyl-CoA + H+ + NADH <=> NAD+ + S 3 Hydroxybutyryl CoA  (cytosol)
   Genes: BES08_RS31065 [WP_004206971_1] or WP_083274671.1

9. 3 hydroxyacyl CoA dehydratase  3 hydroxybutanoyl CoA (ECOAH1_2)
   S 3 Hydroxybutyryl CoA <=> Crotonoyl-CoA + H2O  (cytosol)
   Genes: BES08_RS27085 [WP_069709907_1]

10. HOPNTAL3, EC 4.1.3.39
   4-Hydroxy-2-oxopentanoate => Acetaldehyde + Pyruvate  (cytosol)
   Genes: WP_081798981.1

11. IMP cyclohydrolase (ICH), EC 3.5.4.10
   5-Formamido-1-(5-phospho-D-ribosyl)imidazole-4-carboxamide => H2O + IMP  (cytosol)
   Genes: purH [WP_069708516_1]

12. 3-ketoacyl-CoA thiolase (KAT2), EC 2.3.1.9
   3-Oxohexanoyl-CoA + CoA => Acetyl-CoA + Butanoyl-CoA  (cytosol)
   Genes: BES08_RS00545 [WP_008832266_1] or BES08_RS03060 [WP_008833065_1] or BES08_RS27115 [WP_069709912_1]

13. Hydroxymethylglutaryl CoA synthase (ir) (HMGCOASi), EC 2.3.3.10
   Acetoacetyl-CoA + Acetyl-CoA + H2O => CoA + H+ + Hydroxymethylglutaryl CoA  (cytosol)
   Genes: WP_051586800.1

14. 3-ketoacyl-CoA thiolase (KAT3), EC 2.3.1.9
   3-Oxooctanoyl-CoA + CoA => Acetyl-CoA + Hexanoyl-CoA (n-C6:0CoA)  (cytosol)
   Genes: BES08_RS00545 [WP_008832266_1] or BES08_RS27115 [WP_069709912_1]

15. 3-ketoacyl-CoA thiolase (KAT4), EC 2.3.1.9
   3-Oxodecanoyl-CoA + CoA => Acetyl-CoA + Octanoyl-CoA (n-C8:0CoA)  (cytosol)
   Genes: BES08_RS00545 [WP_008832266_1] or BES08_RS27115 [WP_069709912_1]

16. 3-ketoacyl-CoA thiolase (KAT5), EC 2.3.1.9
   3-Oxododecanoyl-CoA + CoA => Acetyl-CoA + Decanoyl-CoA (n-C10:0CoA)  (cytosol)
   Genes: BES08_RS00545 [WP_008832266_1] or BES08_RS27115 [WP_069709912_1]

17. 3-ketoacyl-CoA thiolase (KAT6), EC 2.3.1.9
   3-Oxotetradecanoyl-CoA + CoA => Acetyl-CoA + Dodecanoyl-CoA (n-C12:0CoA)  (cytosol)
   Genes: BES08_RS00545 [WP_008832266_1] or BES08_RS27115 [WP_069709912_1]

18. 3-ketoacyl-CoA thiolase (KAT7), EC 2.3.1.9
   3-Oxohexadecanoyl-CoA + CoA => Acetyl-CoA + Tetradecanoyl-CoA (n-C14:0CoA)  (cytosol)
   Genes: BES08_RS00545 [WP_008832266_1] or BES08_RS27115 [WP_069709912_1]

19. Phosphoglycerate kinase (PGK_1)
   3-Phospho-D-glyceroyl phosphate + ADP <=> 3-Phospho-D-glycerate + ATP  (cytosol)
   Genes: BES08_RS02660 [WP_069707643_1]

20. Phosphoglycerate mutase (PGM_1), EC 5.4.2.12
   3-Phospho-D-glycerate <=> D-Glycerate 2-phosphate  (cytosol)
   Genes: BES08_RS25730 [WP_069710180_1]

Genes: BES08_RS26840, BES08_RS20985, BES08_RS27085, grxD, grxC, BES08_RS31065, WP_083274671.1, WP_051586800.1, WP_081798981.1, purH, BES08_RS00545, BES08_RS03060, BES08_RS27115, BES08_RS02660, BES08_RS25730